L-arginine degradation via ADI pathway in Amycolatopsis antarctica

Class: Amino-acid degradation. Proteins placed by automatic annotation (unreviewed entries).

Sub-pathway: carbamoyl phosphate from L-arginine
Step 1 of 2: arginine deiminase (EC 3.5.3.6). Genes: arcA (CFN78_09740, A0A263D6W9)
  L-arginine + H2O = L-citrulline + NH4(+) [RHEA:19597]
